spermine and spermidine degradation I

Organism: Boechera stricta
Source: BstrictaCyc enzyme list, placed on PMN pathways by enzyme name (computationally predicted pathway/genome database)

Reactions in order:
1. acetyl-CoA + spermine => N1-acetylspermine + coenzyme A + H+ (EC 2.3.1.57; RXN-9939)
   no enzyme is linked to this step in the database
2. N1-acetylspermine + dioxygen + H2O => spermidine + 3-acetamidopropanal + hydrogen peroxide (EC 1.5.3.13; RXN-9940)
   no enzyme is linked to this step in the database
3. spermine + dioxygen + H2O => spermidine + 3-aminopropanal + hydrogen peroxide (EC 1.5.3.17, 1.5.3.16; RXN-9015)
   enzyme: spermine oxidase, encoded by Bostr.7867s0820, Bostr.22252s0025, Bostr.30275s0080, Bostr.25993s0476, Bostr.20903s0137, Bostr.26959s0331, Bostr.3640s0163, Bostr.22157s0049, Bostr.2902s0104
4. acetyl-CoA + spermidine => N1-acetylspermidine + H+ + coenzyme A (EC 2.3.1.57; SPERMACTRAN-RXN)
   enzyme: diamine N-acetyltransferase, encoded by Bostr.19424s0397, Bostr.19424s0028
   follows step 2
5. N1-acetylspermidine + dioxygen + H2O => putrescine + 3-acetamidopropanal + hydrogen peroxide (EC 1.5.3.13, 1.5.3.17; RXN-12091)
   enzyme: N1-acetylspermidine oxidase, encoded by Bostr.7867s0820, Bostr.22252s0025, Bostr.30275s0080, Bostr.25993s0476, Bostr.20903s0137, Bostr.26959s0331, Bostr.3640s0163, Bostr.22157s0049, Bostr.2902s0104

Genes (11): Bostr.7867s0820, Bostr.22252s0025, Bostr.30275s0080, Bostr.25993s0476, Bostr.20903s0137, Bostr.26959s0331, Bostr.3640s0163, Bostr.22157s0049, Bostr.2902s0104, Bostr.19424s0397, Bostr.19424s0028

Identifier: PWY-6117
Synonyms: polyamine degradation I
Pathway class: Spermine and Spermidine Degradation
Expected taxonomic range: Opisthokonta; Apicomplexa
References: PMID 13678416, 16756494, 15221502, 17371265

Summary (from the reference record of this pathway):
General Background Polyamines such as spermine and spermidine are required for normal cellular function through their interaction with cellular macromolecules. They are critical regulators of cell growth, differentiation and death. Their metabolism is complex and many mechanisms regulate their levels to maintain polyamine homeostasis, including transcriptional, translational and post-translational regulation. Polyamine research has been of particular interest in the development of drugs to treat parasitic infections and cancer. Polyamines are found in all forms of life with the exception of the Methanobacteriales and Halobacteriales orders of archaea. In eukaryotic cells, the three polyamines spermine, spermidine and putrescine are biosynthesized from L-arginine (via L-ornithine) and L-methionine (see pathways spermine biosynthesis, spermidine biosynthesis I and putrescine biosynthesis III). Their degradation has been described as a retroconversion (or counter-conversion) of the biosynthetic process. Reviewed in [PMID 13678416] and [PMID 16756494]. Also see putrescine degradation III. About This Pathway In mammalian cells, the main mechanism for spermine and spermidine degradation involves the use of acetyl-CoA to convert them to N1-acetylated derivatives in the cytosol (a rate-limiting, or regulatory step) controlled by the inducible enzyme spermidine/spermine N1-acetyltransferase. This is followed by oxidation of the N1-acetylated derivatives in perosxisomes by a peroxisomal polyamine oxidase that has a preference for acetylated substrates. In addition, a cytosolic spermine oxidase degrades spermine to spermidine. The 3-aminopropanal formed in this reaction is an intermediate in β-alanine biosynthesis (see β-alanine biosynthesis I and β-alanine biosynthesis). The metabolic fate of 3-acetamidopropanal is unclear, although it may be metabolized within peroxisomes by aldehyde and alcohol dehydrogenases and may give rise to β-alanine via EC 3.5.1.21 (reviewed in [PMID 15221502]). Hydrogen peroxide may be degraded by peroxisomal catalase. In addition to their retroconversion to spermidine or putrescine, the N1-acetylated derivatives are also be exported from normal cells into the extracellular environment, as is putrescine. However, they are found in high concentration inside cancer cells, which links altered polyamine metabolism with carcinogenesis. This is an active field of research. The direct conversion of spermine to spermidine without acetylation, via spermine oxidase, is a more recent discovery and its significance to polyamine metabolism is under investigation. Reviewed in [PMID 13678416, 16756494] and [PMID 17371265].
